Organism: Cardamine hirsuta
Source: MapMan bin assignment (PLAZA 5.0)

Genes assigned to this bin (1):
- CARHR265270

MapMan bin: Cell cycle organisation > mitosis and meiosis > meiotic recombination > meiotic crossover > class I interference-sensitive crossover pathway > SHOC1-PTD heterodimer > endonuclease component SHOC1/ZIP2
Identifier: 13.3.5.5.1.4.2
Parent bin: Cell cycle organisation > mitosis and meiosis > meiotic recombination > meiotic crossover > class I interference-sensitive crossover pathway > SHOC1-PTD heterodimer
